Organism: Thermosulfurimonas dismutans. Proteins placed by automatic annotation (unreviewed entries).

Other members. Genes: efp (TDIS_1603, A0A179D3P2)

Pathway: polypeptide chain elongation (protein biosynthesis) in Thermosulfurimonas dismutans.
